Organism: Loigolactobacillus backii TMW 1.1989, genome GCF_001663675.1 (Bacilli); 2 of 8 orthologous groups of one pathway present.

- CysE, Serine acetyltransferase (COG1045; EC 2.3.1.30): AYR53_RS03375 (WP_068225861.1, 175 aa)
- CysK, Cysteine synthase (COG0031; EC 2.5.1.47): AYR53_RS03365 (WP_068477241.1, 303 aa)
Not found in this genome: CysN (COG2895), MET3 (COG2046), CysC (COG0529), CysH (COG0175), CysJ (COG0369), CysI (COG0155)

Pathway or system: Cysteine biosynthesis.
